Siroheme biosynthesis in Geobacillus genomosp. 3

Class: Porphyrin-containing compound metabolism. Proteins placed by automatic annotation (unreviewed entries).

Sub-pathway: sirohydrochlorin from precorrin-2
Step 1 of 1: precorrin-2 dehydrogenase (EC 1.3.1.76). Genes: M493_02400 (S5ZKH6)
  precorrin-2 + NAD(+) = sirohydrochlorin + NADH + 2 H(+) [RHEA:15613]
